A KEGG organism pathway
Organism: Tumebacillus algifaecis (Prokaryotes > Bacteria > Bacilli > Tumebacillus)
Projected from a reference pathway through KEGG orthologs, so not all of it need apply to this organism.

## Reaction sequence 1
(1) Pyruvate + Thiamin diphosphate => 2-(alpha-Hydroxyethyl)thiamine diphosphate. Pyruvate + Thiamin diphosphate <=> 2-(alpha-Hydroxyethyl)thiamine diphosphate + CO2 (R00014, EC 1.2.4.1). Catalysed by pyruvate dehydrogenase E1 component subunit alpha: pdhA (CIG75_18080); pyruvate dehydrogenase E1 component subunit beta: CIG75_18075.
(2) 2-(alpha-Hydroxyethyl)thiamine diphosphate + Enzyme N6-(lipoyl)lysine <=> [Dihydrolipoyllysine-residue acetyltransferase] S-acetyldihydrolipoyllysine + Thiamin diphosphate (R03270, EC 1.2.4.1). Catalysed by pyruvate dehydrogenase E1 component subunit alpha: pdhA; pyruvate dehydrogenase E1 component subunit beta: CIG75_18075.
(3) [Dihydrolipoyllysine-residue acetyltransferase] S-acetyldihydrolipoyllysine <=> Acetyl-CoA + Enzyme N6-(dihydrolipoyl)lysine. Acetyl-CoA + Enzyme N6-(dihydrolipoyl)lysine <=> CoA + [Dihydrolipoyllysine-residue acetyltransferase] S-acetyldihydrolipoyllysine (R02569, EC 2.3.1.12). Catalysed by pyruvate dehydrogenase E2 component (dihydrolipoyllysine-residue acetyltransferase): CIG75_18070.
  Alternative to steps 1-3: Pyruvate => Acetyl-CoA. Pyruvate + CoA + NAD+ <=> Acetyl-CoA + CO2 + NADH + H+ (R00209, EC 1.2.1.104). Catalysed by pyruvate dehydrogenase E1 component subunit alpha: pdhA; pyruvate dehydrogenase E1 component subunit beta: CIG75_18075; dihydrolipoyl dehydrogenase: lpdA (CIG75_08410), lpdA (CIG75_18065); pyruvate dehydrogenase E2 component (dihydrolipoyllysine-residue acetyltransferase): CIG75_18070. Alternatively: 2 Reduced ferredoxin + Acetyl-CoA + CO2 + 2 H+ <=> 2 Oxidized ferredoxin + Pyruvate + CoA (R01196, EC 1.2.7.11). Catalysed by 2-oxoglutarate/2-oxoacid ferredoxin oxidoreductase subunit alpha: CIG75_15090, CIG75_15195, CIG75_15395; 2-oxoglutarate/2-oxoacid ferredoxin oxidoreductase subunit beta: CIG75_15085, CIG75_15200, CIG75_15390.
(4) Enzyme N6-(dihydrolipoyl)lysine <=> Enzyme N6-(lipoyl)lysine. Enzyme N6-(dihydrolipoyl)lysine + NAD+ <=> Enzyme N6-(lipoyl)lysine + NADH + H+ (R07618, EC 1.8.1.4). Catalysed by dihydrolipoyl dehydrogenase: lpdA.

## Further reactions
  Pyruvate <=> Phosphoenolpyruvate. ATP + Pyruvate + Orthophosphate <=> AMP + Phosphoenolpyruvate + Diphosphate (R00206, EC 2.7.9.1). Catalysed by pyruvate, orthophosphate dikinase: CIG75_14660.
  Oxaloacetate <=> (S)-Malate. (S)-Malate + NAD+ <=> Oxaloacetate + NADH + H+ (R00342, EC 1.1.1.37). Catalysed by malate dehydrogenase: mdh (CIG75_05585).
  Phosphoenolpyruvate => Pyruvate. ATP + Pyruvate <=> ADP + Phosphoenolpyruvate (R00200, EC 2.7.1.40). Catalysed by pyruvate kinase: pyk (CIG75_05560).
  Pyruvate => Acetyl phosphate. Pyruvate + Orthophosphate + Oxygen <=> Acetyl phosphate + Hydrogen peroxide + CO2 (R00207, EC 1.2.3.3). Catalysed by pyruvate oxidase: CIG75_18825.
  Acetate <=> Acetyl adenylate. ATP + Acetate <=> Diphosphate + Acetyl adenylate (R00316, EC 6.2.1.1). Catalysed by acetyl-CoA synthetase: CIG75_07675, CIG75_09435.
  Acetyl adenylate <=> Acetyl-CoA. Acetyl adenylate + CoA <=> AMP + Acetyl-CoA (R00236, EC 6.2.1.1). Catalysed by acetyl-CoA synthetase: CIG75_07675, CIG75_09435.
  Acetyl-CoA => Acetoacetyl-CoA. 2 Acetyl-CoA <=> CoA + Acetoacetyl-CoA (R00238, EC 2.3.1.9). Catalysed by acetyl-CoA C-acetyltransferase: CIG75_01905, CIG75_07190.
  (S)-Malate <=> Pyruvate. (S)-Malate + NAD+ <=> Pyruvate + CO2 + NADH + H+ (R00214, EC 1.1.1.38). Catalysed by malate dehydrogenase (oxaloacetate-decarboxylating): CIG75_00045, CIG75_05535.
  Acetate <=> Acetyl-CoA. Succinyl-CoA + Acetate <=> Acetyl-CoA + Succinate (R10343, EC 2.8.3.18). Catalysed by succinyl-CoA:acetate CoA-transferase: CIG75_14240.
  Acetyl-CoA => Malonyl-CoA. ATP + Acetyl-CoA + HCO3- <=> ADP + Orthophosphate + Malonyl-CoA (R00742, EC 6.4.1.2). Catalysed by acetyl-CoA carboxylase, biotin carboxylase subunit: CIG75_13590, accC (CIG75_13910); acetyl-CoA carboxylase carboxyl transferase subunit alpha: CIG75_05550; acetyl-CoA carboxylase carboxyl transferase subunit beta: CIG75_05545; acetyl-CoA carboxylase biotin carboxyl carrier protein: CIG75_13585, accB (CIG75_13915).
  (R)-Lactate => Pyruvate. (R)-Lactate + 2 Ferricytochrome c <=> Pyruvate + 2 Ferrocytochrome c + 2 H+ (R00197, EC 1.1.2.4). Catalysed by D-lactate dehydrogenase (cytochrome): CIG75_03370.
  Oxaloacetate <=> Phosphoenolpyruvate. ATP + Oxaloacetate <=> ADP + Phosphoenolpyruvate + CO2 (R00341, EC 4.1.1.49). Catalysed by phosphoenolpyruvate carboxykinase (ATP): pckA (CIG75_14540).
  Phosphoenolpyruvate => Pyruvate. Nucleoside triphosphate + Pyruvate <=> NDP + Phosphoenolpyruvate (R02320, EC 2.7.1.40). Catalysed by pyruvate kinase: pyk.
  (S)-Malate <=> Fumarate. (S)-Malate <=> Fumarate + H2O (R01082, EC 4.2.1.2). Catalysed by fumarate hydratase, class I: CIG75_04375; fumarate hydratase, class II: aspA (CIG75_07205).
  (S)-Malate <=> Oxaloacetate. (S)-Malate + FAD <=> Oxaloacetate + FADH2 (R01257, EC 1.1.5.4). Catalysed by malate dehydrogenase (quinone): CIG75_15755.
  Acetaldehyde <=> Acetate. Acetaldehyde + NAD+ + H2O <=> Acetate + NADH + H+ (R00710, EC 1.2.1.3). Catalysed by aldehyde dehydrogenase (NAD+): CIG75_04085.
  (R)-S-Lactoylglutathione => (R)-Lactate. (R)-S-Lactoylglutathione + H2O <=> Glutathione + (R)-Lactate (R01736, EC 3.1.2.6). Catalysed by hydroxyacylglutathione hydrolase: CIG75_08915.
  Methylglyoxal <=> (S)-Lactaldehyde. (S)-Lactaldehyde + NADP+ <=> Methylglyoxal + NADPH + H+ (R02260, EC 1.1.1.283). Catalysed by methylglyoxal/glyoxal reductase: CIG75_00790, CIG75_01190.
  (R)-S-Lactoylglutathione <=> Methylglyoxal. (R)-S-Lactoylglutathione <=> Glutathione + Methylglyoxal (R02530, EC 4.4.1.5). Catalysed by lactoylglutathione lyase: CIG75_15705.

## Compounds on the reference map, across all species
Pyruvate; Acetyl-CoA; Acetate; Oxaloacetate; Succinate; Formate; Thiamin diphosphate; Phosphoenolpyruvate; Malonyl-CoA; Acetaldehyde; Fumarate; (S)-Malate; (S)-Lactate; Acetyl phosphate; (R)-Lactate; Acetoacetyl-CoA; (S)-Lactaldehyde; Ethanol; Methylglyoxal; (R)-Lactaldehyde; (R)-2-Hydroxybutane-1,2,4-tricarboxylate; (R)-2-Ethylmalate; alpha-Isopropylmalate; Acetylenedicarboxylate; (R)-S-Lactoylglutathione; 2-Hydroxyethylenedicarboxylate; 2-(alpha-Hydroxyethyl)thiamine diphosphate; Acetyl adenylate; 2-Propylmalate; Enzyme N6-(lipoyl)lysine; Enzyme N6-(dihydrolipoyl)lysine; [Dihydrolipoyllysine-residue acetyltransferase] S-acetyldihydrolipoyllysine

Name of this pathway: Pyruvate metabolism - Tumebacillus algifaecis
KEGG pathway tab00620
Class: Metabolism > Carbohydrate metabolism

## Modules complete in this genome
  Pyruvate oxidation, pyruvate => acetyl-CoA (M00307)

## Related pathways
  Glycolysis / Gluconeogenesis; Citrate cycle (TCA cycle); Fatty acid biosynthesis; Alanine, aspartate and glutamate metabolism; Glycine, serine and threonine metabolism; Valine, leucine and isoleucine biosynthesis; Lysine biosynthesis; Glyoxylate and dicarboxylate metabolism; Propanoate metabolism; Butanoate metabolism; Nicotinate and nicotinamide metabolism
